Organism: Homo sapiens
Evidence: text mining, prediction, high-throughput screens or automatic expansion of pathway diagrams; not curated as such by hand

Text-mined or predicted regulation:
1. Transcription factors without a cited paper, each regulates transcription of [this gene product]: CEBPA, E2F1, FOXA1, FOXP1, GATA2, GATA3, SOX2, STAT1, TFAP2C [PAZAR, DoRothEA confidence D]; EHF [ReMap, DoRothEA confidence D]

Target: PCDHAC2
Identifier: Q9Y5I4
Protein name: Protocadherin alpha-C2